Organism: Marinobacterium stanieri. Proteins placed by automatic annotation (unreviewed entries).

Sub-pathway: L-ectoine from L-aspartate 4-semialdehyde
Step 1 of 3: diaminobutyrate--2-oxoglutarate transaminase (EC 2.6.1.76). Genes: SAMN05421647_101192 (A0A1N6NBG8), SAMN05421647_102126 (A0A1N6PYT3)
  L-2,4-diaminobutanoate + 2-oxoglutarate = L-aspartate 4-semialdehyde + L-glutamate [RHEA:11160]
Step 2 of 3: diaminobutyrate acetyltransferase (EC 2.3.1.178). Genes: ectA (SAMN05421647_102127, A0A1N6PYV8)
  L-2,4-diaminobutanoate + acetyl-CoA = (2S)-4-acetamido-2-aminobutanoate + CoA + H(+) [RHEA:16901]
Step 3 of 3: ectoine synthase (EC 4.2.1.108). Genes: ectC (SAMN05421647_102125, A0A1N6PYR6)
  (2S)-4-acetamido-2-aminobutanoate = L-ectoine + H2O [RHEA:17281]

Pathway: ectoine biosynthesis (amine and polyamine biosynthesis) in Marinobacterium stanieri.
